EMBL GEMs Capnocytophaga haemolytica CCUG 32990, a genome-scale metabolic model of Capnocytophaga haemolytica CCUG 32990: subsystems with one or two reactions
The model file names no subsystems; reactions are grouped by the subsystem or pathway that their identifiers have in BiGG, VMH, KEGG or MetaCyc, so a group may be only a fragment of its pathway.

Ubiquinone and other terpenoid-quinone biosynthesis
1. 2 succinyl 6 hydroxy 2 4 cyclohexadiene 1 carboxylate synthase (2S6HCCi), EC 2.2.1.9, 2.5.1.64, 4.1.1.71
   2-Oxoglutarate + H+ + Isochorismate -> 2-Succinyl-6-hydroxy-2,4-cyclohexadiene-1-carboxylate + CO2 + Pyruvate  (cytosol)
   Genes: WP_066430133.1

Lipids
1. Acetyl CoA C acyltransferase  decanoyl CoA (ACACT5r_1), EC 2.3.1.16
   Acetyl-CoA + Decanoyl CoA <-> 3-Oxododecanoyl-CoA + CoA  (cytosol)
2. Acyl CoA dehydrogenase  decanoyl CoA (ACOAD4_1), EC 1.1.1, 1.3.99.3
   NAD+ + Decanoyl CoA <-> Trans-Dec-2-enoyl-CoA + H+ + NADH  (cytosol)
   Genes: WP_066430974.1

Pyruvate metabolism
1. Acetate kinase (ACKr), EC 2.7.2.15
   Acetate + ATP <-> Acetyl phosphate + ADP  (cytosol)
   Genes: WP_066429867.1
2. Phosphotransacetylase (PTAr), EC 2.3.1.8
   Acetyl-CoA + Phosphate <-> Acetyl phosphate + CoA  (cytosol)
   Genes: WP_066429864.1

Fatty Acid Degradation
1. Acyl-CoA dehydrogenase (butanoyl-CoA) (ACOAD1), EC 1.3.99.2
   Crotonoyl-CoA + H+ + NADH -> Butanoyl-CoA + NAD+  (cytosol)
   Genes: WP_066430974.1
2. Acyl-CoA dehydrogenase (hexanoyl-CoA) (ACOAD2), EC 1.3.1.44
   H+ + Trans-Hex-2-enoyl-CoA + NADH -> Hexanoyl-CoA (n-C6:0CoA) + NAD+  (cytosol)
   Genes: WP_066430974.1

IMP Biosynthesis
1. Phosphoribosylaminoimidazole carboxylase (AIRCr), EC 4.1.1.21
   5-amino-1-(5-phospho-D-ribosyl)imidazole + CO2 <-> 5-amino-1-(5-phospho-D-ribosyl)imidazole-4-carboxylate + H+  (cytosol)
   Genes: WP_066428000.1 and WP_066429079.1

TCA cycle
1. Pyruvate dehydrogenase (dihydrolipoamide dehydrogenase) reversible (PDHcr), EC 1.8.1.4
   NAD+ + Dihydrolipoamide -> H+ + NADH + Lipoamide  (cytosol)
   Genes: WP_066428969.1 or WP_066430240.1
2. Oxoglutarate dehydrogenase (lipoamide) (AKGDa), EC 1.2.4.2
   2-Oxoglutarate + H+ + Lipoamide <-> CO2 + S Succinyldihydrolipoamide  (cytosol)
   Genes: WP_066431250.1

Glycerolipid metabolism
1. Alcohol dehydrogenase  glycerol  NADP (ALCD19y), EC 1.1.1.72
   D-Glyceraldehyde + H+ + NADPH -> Glycerol + NADP+  (cytosol)
   Genes: WP_066427853.1

Starch metabolism
1. Amylose hydrolysis by alpha-1,4-amylase (AMYLe)
   199 H2O + Amylose (n=300 repeat units, alpha-1,4-glc) -> 100 D-Glucose + 100 Maltose  (extracellular space)
   Genes: WP_066431571.1

Sulfur metabolism
1. Adenosine 5'-phosphosulfate reductase; (APSR), EC 1.8.4.10
   Adenosine 5'-phosphosulfate + Reduced thioredoxin -> AMP + 2 H+ + Sulfite + Oxidized thioredoxin  (cytosol)
   Genes: WP_066428733.1

Carbohydrates and related molecules
1. Arabinose reductase (ARABRr), EC 1.1.1.2, 1.1.1.21
   L-Arabinose + H+ + NADPH <-> NADP+ + L Arabinitol  (cytosol)
   Genes: WP_066431738.1
2. B phosphoglucomutase (PGMT_B), EC 5.4.2.6
   Beta D glucose 6 phosphate <-> Beta D Glucose 1 phosphate  (cytosol)
   Genes: WP_066428098.1

Purine metabolism
1. Deoxyadenosine kinase (DADNK), EC 2.7.1.76
   ATP + Deoxyadenosine -> ADP + DAMP + H+  (cytosol)
   Genes: WP_066429014.1
2. Deoxyguanosine kinase (DGNSK), EC 2.7.1.113, 2.7.1.145, 2.7.1.74
   ATP + Deoxyguanosine -> ADP + DGMP + H+  (cytosol)
   Genes: WP_066430877.1

Lysine biosynthesis
1. Dihydrodipicolinate reductase (NADH) reversible (DHDPRx_r), EC 1.3.1.26
   2,3-Dihydrodipicolinate + H+ + NADH <-> NAD+ + 2,3,4,5-Tetrahydrodipicolinate  (cytosol)
   Genes: WP_066430513.1

Folate biosynthesis
1. Dihydroneopterin aldolase (DHNPA_1)
   Dihydroneopterin -> Glycolaldehyde + 2 Amino 4 hydroxy 6 hydroxymethyl 7 8 dihydropteridine  (cytosol)
   Genes: WP_066427628.1
2. PABB, EC 2.6.1.85
   Chorismate + Ammonium -> 4-amino-4-deoxychorismate + H2O  (cytosol)

UTP/CTP de novo Synthesis
1. DHORD3, EC 1.3.3.1
   (S)-Dihydroorotate + Menaquinone 6 <-> Orotate + Menaquinol 6  (cytosol)

Fatty acid activation
1. Fatty acid  CoA ligase  hexadecanoate (FACOAL160), EC 6.2.1.3
   ATP + CoA + Hexadecanoate (n-C16:0) -> AMP + Palmitoyl-CoA (n-C16:0CoA) + Diphosphate  (cytosol)
   Genes: WP_066430689.1

Central Metabolism
1. Fumarate reductase / succinate dehydrogenase (irreversible) (periplasmic, membrane potential dissipating) (FRD2rpp)
   Menaquinone 8 [cytosol] + Succinate [cytosol] + 2 H+ [periplasm] -> Fumarate [cytosol] + 2 H+ [cytosol] + Menaquinol 8 [cytosol]
   Genes: WP_066429271.1 and WP_066429273.1 and WP_066429275.1

Galactose metabolism
1. Galactose 1 phosphate uridylyltransferase (GALT), EC 2.7.7.64
   Alpha-D-Galactose 1-phosphate + H+ + UTP <-> Diphosphate + UDPgalactose  (cytosol)
   Genes: WP_066428900.1

Putative Transporters
1. D-glucarate transport via proton symport, reversible (GLCRt2r)
   D-Glucarate [extracellular space] + H+ [extracellular space] <-> D-Glucarate [cytosol] + H+ [cytosol]
   Genes: WP_066429966.1

Glucan Metabolism
1. Glucan hydrolysis by beta-1,4- and beta-1,3 glucosidase (GLS)
   3 H2O + Beta-1,3/1,4-glucan (Barley, n=4, Glc beta1->3,4 Glc) -> 4 D-Glucose  (cytosol)
   Genes: WP_066428491.1 or WP_082752961.1
2. Glucan hydrolysis by beta-1,4- and beta-1,3 glucosidase (GLS2)
   5 H2O + Beta-1,3/1,4-glucan (Barley, n=6, Glc beta1->3,4 Glc) -> 6 D-Glucose  (cytosol)
   Genes: WP_066428491.1 or WP_082752961.1

Glyoxylate Metabolism
1. Glycerate kinase (GLYCK), EC 2.7.1.31
   ATP + (R)-Glycerate -> 3-Phospho-D-glycerate + ADP + H+  (cytosol)

Glycogen Metabolism
1. Glycogen hydrolysis by samylases (GLYCOe)
   1124 H2O + Glycogen (n=1500 repeat units) (glc alpha 1,4/6 glc) -> 750 D-Glucose + 375 Maltose  (extracellular space)
   Genes: WP_066431571.1

Calvin cycle/Pentose phosphate pathway
1. Glyoxalase I; Ni-dependent (GLYOX_1), EC 4.4.1.5
   (R)-S-Lactoylglutathione <-> Reduced glutathione + Methylglyoxal  (cytosol)
   Genes: WP_066430993.1

Glutathione metabolism
1. Glutathione peridoxase (GTHPi), EC 1.11.1.9
   2 Reduced glutathione + Hydrogen peroxide -> Oxidized glutathione + 2 H2O  (cytosol)
   Genes: WP_066429268.1

Butanoate metabolism
1. HCO3 equilibration reaction (HCO3E), EC 4.2.1.1
   CO2 + H2O <-> H+ + Bicarbonate  (cytosol)
   Genes: WP_066431509.1 (can also be spontaneous)

Tyrosine metabolism
1. 2-hydroxyhepta-2,4-diene-1,7-dioate isomerase (HHDDI)
   2-Hydroxyhepta-2-4-dienedioate <-> 2-Oxohept-3-ene-1,7-dioate  (cytosol)
   Genes: WP_066430521.1

Methylglyoxal Metabolism
1. Lactoylglutathione lyase (LGTHL), EC 4.4.1.5
   Reduced glutathione + Methylglyoxal -> (R)-S-Lactoylglutathione  (cytosol)
   Genes: WP_066430993.1

Laminarine Metabolism
1. Laminaribiase (LMN2)
   H2O + Laminaribiose -> 2 D-Glucose  (cytosol)
   Genes: WP_082752961.1
2. Laminarinase (extracellular) (LMNe)
   14 H2O + Laminarin (n=30 repeat units, beta -1,3 glc) -> 15 Laminaribiose  (extracellular space)
   Genes: WP_066428491.1

Wood Ljungadhl Pathway
1. 5,10-methylenetetrahydrofolate reductase (Ferredoxin) Electron bifurcating (MTHFR5)
   H+ + 5,10-Methylenetetrahydrofolate + 2 NADH + Ferredoxin (oxidized form 4:2) <-> 5-Methyltetrahydrofolate + 2 NAD+ + Ferredoxin (reduced form 4:2)  (cytosol)

Membrane bioenergetics
1. NADH dehydrogenase  Menaquinone 7  no proton (NADH4)
   H+ + NADH + Menaquinone 7 -> NAD+ + Menaquinol 7  (cytosol)
   Genes: WP_066428991.1
2. Nitrate reductase (NTR3B)
   2 H+ [cytosol] + Nitrate [cytosol] + Menaquinol 7 [cytosol] -> H2O [cytosol] + Nitrite [cytosol] + 2 H+ [extracellular space] + Menaquinone 7 [cytosol]

Respiratory chain
1. NADPHQR
   H+ + NADPH + Menaquinone 6 -> NADP+ + Menaquinol 6  (cytosol)
   Genes: WP_066427909.1

Nicotinate and nicotinamide metabolism
1. NAPRTase (NAPRT), EC 2.4.2.11
   H+ + Nicotinate + 5-Phospho-alpha-D-ribose 1-diphosphate -> Nicotinate D-ribonucleotide + Diphosphate  (cytosol)
   Genes: WP_066431304.1

Biomass and maintenance functions
1. Nucleoside-triphosphatase (ATP) (NTP1), EC 3.6.4.9
   ATP + H2O -> ADP + H+ + Phosphate  (cytosol)
   Genes: WP_066428273.1 or WP_066429051.1 or WP_066429390.1
2. ATP maintenance requirement (ATPM), EC 3.6.1.15, 3.6.1.3, 3.6.1.5
   ATP + H2O -> ADP + H+ + Phosphate  (cytosol)
   Genes: none (spontaneous)

Nitrite metabolism
1. NTRARz
   Nitrate + Reduced thioredoxin -> H2O + Nitrite + Oxidized thioredoxin  (cytosol)
   Genes: WP_066427745.1

Aromatic Acid Breakdown
1. Phenylacetic acid transport via outer membrane porin (PACt1)
   Phenylacetic acid [extracellular space] <-> Phenylacetic acid [periplasm]
   Genes: WP_066427857.1

Gluconeogenesis
1. Pyruvate dehydrogenase (lipoamide) (PDHa), EC 1.2.4.1
   H+ + Pyruvate + Lipoamide -> CO2 + S-Acetyldihydrolipoamide  (cytosol)
   Genes: WP_066430240.1
2. Pyruvate dehydrogenase (dihydrolipoamide) reversible (PDHbr), EC 2.3.1.12
   CoA + S-Acetyldihydrolipoamide <-> Acetyl-CoA + Dihydrolipoamide  (cytosol)

Respiration
1. Polyphosphate kinase (PPK2r)
   ATP + Diphosphate -> ADP + Inorganic triphosphate  (cytosol)
   Genes: WP_066430131.1
2. Polyphosphate kinase (PPKr)
   ATP + Phosphate -> ADP + Diphosphate  (cytosol)
   Genes: WP_066430131.1

Vitamins and Cofactor Biosynthesis
1. Phosphopantothenate-cysteine ligase (PPNCL), EC 6.3.2.5
   D-4'-Phosphopantothenate + CTP + L-Cysteine -> N-((R)-4-Phosphopantothenoyl)-L-cysteine + CDP + H+ + Phosphate  (cytosol)
   Genes: WP_066429412.1

Amino Acid Metabolism
1. PUTA3, EC 1.2.1.88
   L-Glutamate 5-semialdehyde + H2O + NAD+ -> L-Glutamate + 2 H+ + NADH  (cytosol)
   Genes: WP_066431798.1

Vitamin B6 metabolism
1. Pyridoxine oxidase (PYDXNO), EC 1.4.3.5
   O2 + Pyridoxine -> Hydrogen peroxide + Pyridoxal  (cytosol)
   Genes: WP_066427514.1

Pyridoxine Metabolism
1. Pyridoxal oxidase (PYDXO), EC 1.4.3.5
   2 Hydrogen peroxide + Pyridoxamine -> 2 H2O + Ammonium + 0.5 O2 + Pyridoxal  (cytosol)
   Genes: WP_066427514.1

Alternate Carbon source
1. Raffinose hydrolase (RAFHpp), EC 3.2.1.26
   H2O + Raffinose -> D-Fructose + Melibiose  (periplasm)

Nucleotides
1. Sulfate adenylyltransferase (SADT), EC 2.7.7.4
   ATP + H+ + Sulfate -> Adenosine 5'-phosphosulfate + Diphosphate  (cytosol)
   Genes: WP_066428465.1 and WP_066430713.1

Glyoxylate and dicarboxylate metabolism
1. Serine-glyoxilate aminotransferase (SPT_syn), EC 2.6.1.45
   Glyoxylate + L-Serine <-> Glycine + Hydroxypyruvate  (cytosol)

Oxidoreduction of electron transfer metabolites
1. Succinyl-coA reductase (NADPH) (SSCOARy), EC 1.2.1.76
   H+ + NADPH + Succinyl-CoA <-> CoA + NADP+ + Succinic semialdehyde  (cytosol)

FUM transport
1. Succinate:fumarate antiporter (SUCFUMt)
   Succinate [cytosol] + Fumarate [extracellular space] <-> Fumarate [cytosol] + Succinate [extracellular space]
   Genes: WP_066432002.1

Lipopolysaccharide biosynthesis
1. DTDP-4-dehydrorhamnose reductase (TDPDRRr), EC 1.1.1.133
   DTDP-L-rhamnose + NADP+ <-> DTDP-4-dehydro-6-deoxy-L-mannose + H+ + NADPH  (cytosol)
   Genes: WP_066428047.1

Cofactor and Prosthetic Group Metabolism
1. Hydrogen peroxide reductase (thioredoxin) (THIORDXi), EC 1.11.1.16
   Hydrogen peroxide + Reduced thioredoxin -> 2 H2O + Oxidized thioredoxin  (cytosol)
   Genes: WP_066429268.1 or (WP_066428239.1 and WP_066430660.1)

Aromatic Compounds Degradation, Toluene Pathway
1. Toluene monooxygenase  pWW0 (XMO), EC 1.14.13, 1.14.13.
   H+ + NADH + O2 + Toluene -> H2O + NAD+ + Benzyl alcohol  (cytosol)